phylloquinol biosynthesis

Organism: Cannabis sativa Purple Kush
Source: Csativa_pkCyc enzyme list, placed on PMN pathways by enzyme name (computationally predicted pathway/genome database)

Steps:
1. 1,4-dihydroxy-2-naphthoate + an oxidized electron carrier => 2-carboxy-1,4-naphthoquinone + a reduced two electron carrier (RXN-17066)
   no enzyme is linked to this step in the database
2. 2-carboxy-1,4-naphthoquinone + phytyl diphosphate + H+ => demethylphylloquinone + diphosphate + CO2 (EC 2.5.1.130; RXN-7568)
   enzyme: 1,4-dihydroxy-2-naphthoate phytyltransferase, encoded by PK15949.1
3. demethylphylloquinone + NADPH + H+ => demethylphylloquinol + NADP+ (EC 1.6.5.12; RXN-17007)
   enzyme: demethylphylloquinone dehydrogenase, encoded by PK07986.1, PK14570.1
4. S-adenosyl-L-methionine + demethylphylloquinol => phylloquinol + S-adenosyl-L-homocysteine + H+ (EC 2.1.1.329; RXN-7569)
   enzyme: demethylphylloquinol methyltransferase, encoded by PK01145.1

Genes (4): PK15949.1, PK07986.1, PK14570.1, PK01145.1

Identifier: PWY-5027
Synonyms: vitamin K1 biosynthesis; phylloquinone biosynthesis
Pathway class: Phylloquinol Biosynthesis; Vitamin Biosynthesis
Part of: superpathway of phylloquinol biosynthesis
Linked pathways: 1,4-dihydroxy-2-naphthoate -> 1,4-dihydroxy-2-naphthoate biosynthesis II (plants); chorismate -> chorismate biosynthesis I
Evidence in the reference record: computational

Summary (from the reference record of this pathway):
General background: Phylloquinone (vitamin K1, 2-methyl-3-phytyl-1,4-naphthoquinone) acts as the electron transfer cofactor A1 of photosystem I (PS I) in higher plants and cyanobacteria. In microbial organisms a very similar compound menaquinone (menaquinol-8 biosynthesis) plays an essential role in several anaerobic electron transport systems [PMID 8626063]. The chemical structure of menaquinone (vitamin K2) exhibits a partly unsaturated predominantly C-40 side chain whereas phylloquinone consists of a mostly saturated, C-20 phytyl side chain [PMID 15686525]. The biosynthesis of phylloquinone was studied in detail in the cyanobacteria Synechocystis sp. PCC 6803 and the genes encoding enzymes of this pathway were identified by comparison with genes encoding enzymes of the menaquinone biosynthetic pathway in Escherichia coli [PMID 8626063]. With the isolation and functional confirmation of the homolog genes in Synechocystis encoding for phytyl transferase, 1,4-dihydroxy-2-naphthoate synthase [PMID 10722690], 2-phytyl-1,4-naphthoquinone methyltransferase [PMID 11772039], SHCHC synthase and o-succinylbenzoic acid-CoA synthase most of the enzymatic steps of the phylloquinone bisoynthesis have been determined and proven to be highly identical with those in the menaquinone biosynthesis. The biosynthesis of certain components of the multienzyme complex PS I of cyanobacteria and plants such as phylloquinone have been found to follow analogous routes including corresponding enzymatic activities which reflects the function and phylogenetic origin of PS I in photosynthetic species. About the pathway: The enzymatic steps involved in the biosynthesis of phylloquinone in cyanobacteria and plants are almost identical to the biosynthetic route leading to the microbial complement menaquinone. However, it has been demonstrated in cell suspensions of Galium mollugo that the formation of the key intermediate 1,4-dihydroxy-2-naphtoate (DHNA) preferably occurs via 4-(2'-carboxyphenyl)-4-oxobutyryl CoA. The o-succinylbenzoate CoA ligase catalyzes the attachment of the CoA to the C1 of the side chain of o-succinylbenzoate (OSB), creating the "aliphatic" variant of o-succinylbenzoate-CoA instead of forming the "aromatic" isomer where the CoA ester is attached to the aromatic carboxyl group. The following reaction, the prenylation of DHNA is the discernible step between phylloquinone and menaquinone biosynthesis. The DHNA phytyltransferase catalyzes the attachment of a C-20 phytyl side chain leading to demethylphylloquinone [PMID 15686525], whereas the microbial DHNA octaprenyltransferase attaches a C-40 side chain forming demethylmenaquinone-8. It has been found that phylloquinone is not absolutely required for efficient electron transfer in PS I [PMID 10722690]. In Synechocystis sp. PCC 6803 benzoquinones such as plastoquinone-9, usually acting as secondary electron acceptor in PS II [PMID 11470786] [PMID 15681848] can efficiently replace phylloquinone in the A1-site of PS I as a one-electron cofactor. However, as shown in an Arabidopsis mutant the deficiency of phylloquinone causes distortions in the thylakoid structure of chloroplasts, may abolish PS I and affects the functionality of PS II [PMID 15686525].
